A KEGG organism pathway
Organism: Klebsiella ornithinolytica S12 (Prokaryotes > Bacteria > Enterobacteria > Klebsiella)
Genes are placed on KEGG's reference pathway by orthology. The organism may not use every step.

Genes
* rnc (TE10_21315): ribonuclease III [K03685; EC 3.1.26.3]
* TE10_04325: oligoribonuclease [K13288; EC 3.1.-.-]
* TE10_21665: kinase [K07178; EC 2.7.11.1]

This pathway is Ribosome biogenesis in eukaryotes - Klebsiella ornithinolytica S12.
KEGG pathway ron03008
Class: Genetic Information Processing > Translation

Ribosomes are the cellular factories responsible for making proteins. In eukaryotes, ribosome biogenesis involves the production and correct assembly of four rRNAs and about 80 ribosomal proteins. It requires hundreds of factors not present in the mature particle. In the absence of these proteins, ribosome biogenesis is stalled and cell growth is terminated even under optimal growth conditions. The primary pre-rRNA transcript is assembled into the 90S pre-ribosome, which contains both 40S and 60S assembly factors. Within this complex, the pre-rRNA is cleaved. pre-60S ribosomes are subjected to several sequential processing steps in the nucleoplasm involving numerous assembly intermediates before it is exported to the cytoplasm and matured into the 60S ribosomal subunit. The pre-40S ribosome is matured to the small ribosomal subunit in the cytoplasm by cleavage.
